Protein homeostasis > ubiquitin-proteasome system > ubiquitin-fold protein deconjugation > ubiquitin deconjugation > OTU deubiquitinase activities > deubiquitinase (OTU5)
Chenopodium quinoa, MapMan bin assignment (PLAZA 5.0)

Identifier: 19.2.3.1.2.4
Parent bin: Protein homeostasis > ubiquitin-proteasome system > ubiquitin-fold protein deconjugation > ubiquitin deconjugation > OTU deubiquitinase activities

Genes assigned to this bin (2):
- AUR62029964
- LOC110717421 (OTU domain-containing protein 6B-like)
